DNA replication - Allostella sp. ATCC 35155
KEGG pathway stel03030
Organism: Allostella sp. ATCC 35155 (Prokaryotes > Bacteria > Alphaproteobacteria > Allostella)
Derived from the reference map by orthology, which does not show that the pathway is active here.
Class: Genetic Information Processing > Replication and repair

Genes
  STAQ_48310: DNA polymerase III subunit epsilon [K02342; EC 2.7.7.7]
  STAQ_24220: DNA-directed DNA polymerase [K02337; EC 2.7.7.7]
  dnaX (STAQ_47100): DNA polymerase III subunit gamma/tau [K02343; EC 2.7.7.7]
  STAQ_23480: DNA polymerase III subunit delta' [K02341; EC 2.7.7.7]
  holA (STAQ_48520): DNA polymerase III subunit delta [K02340; EC 2.7.7.7]
  STAQ_16940: DNA polymerase III subunit chi [K02339; EC 2.7.7.7]
  STAQ_08860: DNA polymerase III subunit beta [K02338; EC 2.7.7.7]
  STAQ_20910: replicative DNA helicase [K02314; EC 5.6.2.3]
  dnaG (STAQ_01840): DNA primase [K02316; EC 2.7.7.101]
  ssb (STAQ_33900): single-stranded DNA-binding protein [K03111]
  rnhA (STAQ_49560): ribonuclease H [K03469; EC 3.1.26.4]
  rnhB (STAQ_49670): ribonuclease HII [K03470; EC 3.1.26.4]
  STAQ_01410: DNA polymerase I [K02335; EC 2.7.7.7]
  ligA (STAQ_05600): DNA ligase [K01972; EC 6.5.1.2]
